TRNA-queuosine biosynthesis in Salicibibacter cibarius

Class: tRNA modification. Proteins placed by automatic annotation (unreviewed entries).

Member: preQ1 synthase (EC 1.7.1.13). Genes: queF (HUG15_06690, A0A7T6Z1T6)
  7-aminomethyl-7-carbaguanine + 2 NADP(+) = 7-cyano-7-carbaguanine + 2 NADPH + 3 H(+) [RHEA:13409]
Member: tRNA-guanosine(34) preQ1 transglycosylase (EC 2.4.2.29). Genes: tgt (HUG15_08795, A0A7T6Z2M0)
  7-aminomethyl-7-carbaguanine + guanosine(34) in tRNA = 7-aminomethyl-7-carbaguanosine(34) in tRNA + guanine [RHEA:24104]
Member: S-adenosylmethionine:tRNA ribosyltransferase-isomerase (EC 2.4.99.17). Genes: queA (HUG15_08790, A0A7T6Z2I0)
  7-aminomethyl-7-carbaguanosine(34) in tRNA + S-adenosyl-L-methionine = epoxyqueuosine(34) in tRNA + adenine + L-methionine + 2 H(+) [RHEA:32155]
Member: epoxyqueuosine reductase (EC 1.17.99.6). Genes: queG (HUG15_08425, A0A7T7CB53)
  epoxyqueuosine(34) in tRNA + AH2 = queuosine(34) in tRNA + A + H2O [RHEA:32159]
